O-Antigen nucleotide sugar biosynthesis - Desulfuromonas versatilis
KEGG pathway dve00541
Organism: Desulfuromonas versatilis (Prokaryotes > Bacteria > Thermodesulfobacteriota > Desulfuromonas)
Derived from the reference map by orthology, which does not show that the pathway is active here.
Class: Metabolism > Glycan biosynthesis and metabolism

## dTDP-L-Rha biosynthesis, Glc-1P => dTDP-L-Rha (module M00793, complete in this genome)
1) D-Glucose 1-phosphate => dTDP-glucose. dTTP + D-Glucose 1-phosphate <=> Diphosphate + dTDP-glucose (R02328, EC 2.7.7.24). Catalysed by glucose-1-phosphate thymidylyltransferase: DESUT3_39180, rmlA (DESUT3_24640).
2) dTDP-glucose => dTDP-4-oxo-6-deoxy-D-glucose. dTDP-glucose <=> dTDP-4-oxo-6-deoxy-D-glucose + H2O (R06513, EC 4.2.1.46). Catalysed by dTDP-glucose 4,6-dehydratase: rmlB (DESUT3_24660).
3) dTDP-4-oxo-6-deoxy-D-glucose <=> dTDP-4-dehydro-beta-L-rhamnose (R06514, EC 5.1.3.13). Catalysed by dTDP-4-dehydrorhamnose 3,5-epimerase: rmlC (DESUT3_24630).
4) dTDP-4-dehydro-beta-L-rhamnose => dTDP-L-rhamnose. dTDP-L-rhamnose + NADP+ <=> dTDP-4-dehydro-beta-L-rhamnose + NADPH + H+ (R02777, EC 1.1.1.133). Catalysed by dTDP-4-dehydrorhamnose reductase: rfbD (DESUT3_24650).

## UDP-GalNAcA biosynthesis, UDP-GlcNAc => UDP-GalNAcA (module M01036, complete in this genome)
1) UDP-N-acetyl-alpha-D-glucosamine => UDP-N-acetyl-2-amino-2-deoxy-D-glucuronate. UDP-N-acetyl-alpha-D-glucosamine + 2 NAD+ + H2O <=> UDP-N-acetyl-2-amino-2-deoxy-D-glucuronate + 2 NADH + 2 H+ (R00421, EC 1.1.1.136). Catalysed by UDP-N-acetyl-D-glucosamine/UDP-N-acetyl-D-galactosamine dehydrogenase: DESUT3_23330.
2) UDP-N-acetyl-2-amino-2-deoxy-D-glucuronate <=> UDP-N-acetyl-D-galactosaminuronic acid (R08706, EC 5.1.3.45). Catalysed by UDP-N-acetylglucosamine/UDP-N-acetyl-alpha-D-glucosaminouronate 4-epimerase: DESUT3_23320.
3) From the substrate of step 1: UDP-N-acetyl-alpha-D-glucosamine <=> UDP-N-acetyl-D-galactosamine (R00418, EC 5.1.3.7). Catalysed by UDP-N-acetylglucosamine/UDP-N-acetyl-alpha-D-glucosaminouronate 4-epimerase: DESUT3_23320.
4) UDP-N-acetyl-D-galactosamine => UDP-N-acetyl-D-galactosaminuronic acid. UDP-N-acetyl-D-galactosamine + 2 NAD+ + H2O <=> UDP-N-acetyl-D-galactosaminuronic acid + 2 NADH + 2 H+ (R06894, EC 1.1.1.-). Catalysed by UDP-N-acetyl-D-glucosamine/UDP-N-acetyl-D-galactosamine dehydrogenase: DESUT3_23330.

## GDP-D-Rha4N biosynthesis, Fru-6P => GDP-D-Rha4N (module M01006, complete in this genome)
1) D-Fructose 6-phosphate => D-Mannose 6-phosphate. D-Mannose 6-phosphate <=> D-Fructose 6-phosphate (R00772, EC 5.3.1.8). Catalysed by mannose-1-phosphate guanylyltransferase / mannose-6-phosphate isomerase: xanB (DESUT3_24620).
2) D-Mannose 6-phosphate <=> D-Mannose 1-phosphate (R01818, EC 5.4.2.8). Catalysed by phosphomannomutase: manB (DESUT3_24610).
3) D-Mannose 1-phosphate <=> GDP-mannose. GTP + D-Mannose 1-phosphate <=> Diphosphate + GDP-mannose (R00885, EC 2.7.7.13). Catalysed by mannose-1-phosphate guanylyltransferase / mannose-6-phosphate isomerase: xanB.
4) GDP-mannose => GDP-4-dehydro-6-deoxy-D-mannose. GDP-mannose <=> GDP-4-dehydro-6-deoxy-D-mannose + H2O (R00888, EC 4.2.1.47). Catalysed by GDPmannose 4,6-dehydratase: gmd (DESUT3_37770).
5) GDP-4-dehydro-6-deoxy-D-mannose => GDP-4-amino-4,6-dideoxy-alpha-D-mannose. GDP-4-amino-4,6-dideoxy-alpha-D-mannose + 2-Oxoglutarate <=> GDP-4-dehydro-6-deoxy-D-mannose + L-Glutamate (R10460, EC 2.6.1.102). Catalysed by perosamine synthetase: DESUT3_37750.

## UDP-ManNAcA biosynthesis, UDP-GlcNAc => UDP-ManNAcA (module M01014, complete in this genome)
1) UDP-N-acetyl-alpha-D-glucosamine <=> UDP-N-acetyl-D-mannosamine (R00420, EC 5.1.3.14). Catalysed by UDP-N-acetylglucosamine 2-epimerase (non-hydrolysing): DESUT3_37590, DESUT3_17380.
2) UDP-N-acetyl-D-mannosamine => UDP-N-acetyl-D-mannosaminouronate. UDP-N-acetyl-D-mannosamine + 2 NAD+ + H2O <=> UDP-N-acetyl-D-mannosaminouronate + 2 NADH + 2 H+ (R03317, EC 1.1.1.336). Catalysed by UDP-N-acetyl-D-mannosaminuronic acid dehydrogenase: DESUT3_37600.

## GDP-L-Col biosynthesis, GDP-Man => GDP-L-Col (module M01017, partly present)
1) GDP-mannose => GDP-4-dehydro-6-deoxy-D-mannose. Reaction R00888 (gmd), as in step 4 of module M01006.
2) GDP-4-dehydro-6-deoxy-D-mannose => GDP-4-dehydro-3,6-dideoxy-alpha-D-mannose. Reaction R11409. No gene is listed for this step.
3) GDP-4-dehydro-3,6-dideoxy-alpha-D-mannose => GDP-beta-L-colitose. GDP-beta-L-colitose + NAD+ <=> GDP-4-dehydro-3,6-dideoxy-alpha-D-mannose + NADH + H+ (R10420, EC 1.1.1.356). Catalysed by GDP-L-colitose synthase: fcl (DESUT3_37760). Alternatively: GDP-beta-L-colitose + NADP+ <=> GDP-4-dehydro-3,6-dideoxy-alpha-D-mannose + NADPH + H+ (R10421, EC 1.1.1.356). Catalysed by GDP-L-colitose synthase: fcl.

## Further reactions
- UDP-glucose => UDP-glucuronate. UDP-glucose + H2O + 2 NAD+ <=> UDP-glucuronate + 2 NADH + 2 H+ (R00286, EC 1.1.1.22). Catalysed by UDPglucose 6-dehydrogenase: udg2 (DESUT3_24590).
- GDP-4-dehydro-6-deoxy-D-mannose => GDP-L-fucose. GDP-L-fucose + NADP+ <=> GDP-4-dehydro-6-deoxy-D-mannose + NADPH + H+ (R05692, EC 1.1.1.271). Catalysed by GDP-L-fucose synthase: fcl.
- N-Acetyl-alpha-D-glucosamine 1-phosphate => UDP-N-acetyl-alpha-D-glucosamine. UTP + N-Acetyl-alpha-D-glucosamine 1-phosphate <=> Diphosphate + UDP-N-acetyl-alpha-D-glucosamine (R00416, EC 2.7.7.23). Catalysed by bifunctional UDP-N-acetylglucosamine pyrophosphorylase / glucosamine-1-phosphate N-acetyltransferase: glmU (DESUT3_37970).

## Other genes on the map
- galE (DESUT3_24580): UDP-glucose 4-epimerase GalE [K01784; EC 5.1.3.2]
- DESUT3_11580: epimerase [K08679; EC 5.1.3.6]

## Modules complete in this genome
- CMP-KDO biosynthesis, ribulose-5P => CMP-KDO (M00063)
- dTDP-L-Rha biosynthesis, Glc-1P => dTDP-L-Rha (M00793)
- GDP-L-Fuc biosynthesis, GDP-Man => GDP-L-Fuc (M01016)
- UDP-GalNAcA biosynthesis, UDP-GlcNAc => UDP-GalNAcA (M01036)
- GDP-D-Rha4N biosynthesis, Fru-6P => GDP-D-Rha4N (M01006)
- UDP-ManNAcA biosynthesis, UDP-GlcNAc => UDP-ManNAcA (M01014)
